# Atrazine degradation - Pseudomonas asgharzadehiana
KEGG pathway pasg00791
Organism: Pseudomonas asgharzadehiana (Prokaryotes > Bacteria > other Gammaproteobacteria > Pseudomonas)
Projected from a reference pathway through KEGG orthologs, so not all of it need apply to this organism.
Class: Metabolism > Xenobiotics biodegradation and metabolism

[Reactions]
Urea => CO2. Urea + H2O <=> CO2 + 2 Ammonia (R00131, EC 3.5.1.5). Catalysed by urease subunit alpha: ureC (KSS96_03810); urease subunit beta: KSS96_03815; urease subunit gamma: ureA (KSS96_03830).
Urea => Urea-1-carboxylate. ATP + Urea + HCO3- <=> ADP + Orthophosphate + Urea-1-carboxylate (R00774, EC 6.3.4.6). Catalysed by urea/guanidine carboxylase: KSS96_22240.
Urea => HCO3-. Urea + 2 H2O <=> HCO3- + 2 Ammonia (R13420, EC 3.5.1.5). Catalysed by urease subunit alpha: ureC; urease subunit beta: KSS96_03815; urease subunit gamma: ureA.
ATP + Guanidine + HCO3- <=> ADP + Orthophosphate + Carboxyguanidine (R13626, EC 6.3.4.26). Catalysed by urea/guanidine carboxylase: KSS96_22240.
